Pathway: Mismatch repair - Rhizobium binae
KEGG pathway rbq03430
Organism: Rhizobium binae (Prokaryotes > Bacteria > Alphaproteobacteria > Rhizobium)
Derived from the reference map by orthology, which does not show that the pathway is active here.
Class: Genetic Information Processing > Replication and repair

[Genes]
- mutS (J2J99_02160): DNA mismatch repair protein MutS [K03555]
- mutL (J2J99_04490): DNA mismatch repair endonuclease MutL [K03572]
- J2J99_02995: ATP-dependent helicase [K03657; EC 5.6.2.4]
- J2J99_14855: UvrD-helicase domain-containing protein [K03657; EC 5.6.2.4]
- J2J99_31155: UvrD-helicase domain-containing protein [K03657; EC 5.6.2.4]
- J2J99_01565: exodeoxyribonuclease VII large subunit [K03601; EC 3.1.11.6]
- J2J99_04845: exodeoxyribonuclease VII small subunit [K03602; EC 3.1.11.6]
- recJ (J2J99_09745): single-stranded-DNA-specific exonuclease RecJ [K07462; EC 3.1.-.-]
- J2J99_11085: single-stranded DNA-binding protein [K03111]
- dnaE (J2J99_08330): DNA polymerase III subunit alpha [K02337; EC 2.7.7.7]
- J2J99_01795: DNA polymerase III subunit beta [K02338; EC 2.7.7.7]
- J2J99_00810: DNA polymerase III subunit gamma/tau [K02343; EC 2.7.7.7]
- J2J99_21935: DNA polymerase III subunit delta [K02340; EC 2.7.7.7]
- J2J99_11290: DNA polymerase III subunit delta' [K02341; EC 2.7.7.7]
- dnaQ (J2J99_00030): DNA polymerase III subunit epsilon [K02342; EC 2.7.7.7]
- J2J99_14930: 3'-5' exonuclease [K02342; EC 2.7.7.7]
- J2J99_28690: 3'-5' exonuclease [K02342; EC 2.7.7.7]
- J2J99_07520: DNA polymerase III subunit chi [K02339; EC 2.7.7.7]
- ligA (J2J99_14940): NAD-dependent DNA ligase LigA [K01972; EC 6.5.1.2]
